Translation factors in Zunongwangia profunda SM-A87

Genome GCF_000023465.1 (Bacteroidota); 11 of 21 orthologous groups present.

- SUI1, Translation initiation factor 1 (eIF-1/SUI1) (COG0023): ZPR_RS12790 (WP_013072117.1, 118 aa)
- TufA, Translation elongation factor EF-Tu, a GTPase (COG0050): ZPR_RS05565 (WP_013070653.1, 395 aa)
- Pth, Peptidyl-tRNA hydrolase (COG0193; EC 3.1.1.29): ZPR_RS02160 (WP_013069961.1, 209 aa)
  an N-acyl-L-alpha-aminoacyl-tRNA + H2O = an N-acyl-L-amino acid + a tRNA + H(+)
- PrfA, Protein chain release factor RF1 (COG0216): ZPR_RS14945 (WP_013072564.1, 358 aa)
- Efp, Translation elongation factor P (EF-P)/translation initiation factor 5A (eIF-5A) (COG0231): ZPR_RS11250 (WP_013071792.1, 188 aa)
- Tsf, Translation elongation factor EF-Ts (COG0264): ZPR_RS02450 (WP_013070024.1, 275 aa)
- InfC, Translation initiation factor IF-3 (COG0290): ZPR_RS17105 (WP_083759789.1, 185 aa)
- FusA, Translation elongation factor EF-G, a GTPase (COG0480): ZPR_RS18355 (WP_013073267.1, 702 aa)
- InfB, Translation initiation factor IF-2, a GTPase (COG0532): ZPR_RS02755 (WP_013070085.1, 936 aa)
- PrfB, Protein chain release factor PrfB (COG1186): ZPR_RS11090 (WP_013071758.1, 365 aa), ZPR_RS21115 (WP_013073822.1, 134 aa)
- PrfC, Peptide chain release factor RF-3 (COG4108): ZPR_RS05630 (WP_013070665.1, 529 aa)
Not found in this genome: InfA (COG0361), SUI2 (COG1093), GCD2 (COG1184), eRF1 (COG1503), GCD7 (COG1601), TIF6 (COG1976), EFB1 (COG2092), SelB (COG3276), TEF1 (COG5256), GCD11 (COG5257)
